A KEGG organism pathway
Organism: Robertmurraya phoenicis (Prokaryotes > Bacteria > Bacilli > Robertmurraya)
Projected from a reference pathway through KEGG orthologs, so not all of it need apply to this organism.
Only part of this genome's gene assignments is listed here.

Reactions:
- 3-Phospho-D-glyceroyl phosphate => D-Glyceraldehyde 3-phosphate. D-Glyceraldehyde 3-phosphate + Orthophosphate + NAD+ <=> 3-Phospho-D-glyceroyl phosphate + NADH + H+ (R01061, EC 1.2.1.12). Catalysed by glyceraldehyde 3-phosphate dehydrogenase (phosphorylating): gap (AA0X71_03360).
- D-Glyceraldehyde 3-phosphate <=> Glycerone phosphate (R01015, EC 5.3.1.1). Catalysed by triosephosphate isomerase (TIM): tpiA (AA0X71_03370).
- D-Fructose 1,6-bisphosphate => D-Fructose 6-phosphate. D-Fructose 1,6-bisphosphate + H2O <=> D-Fructose 6-phosphate + Orthophosphate (R00762, EC 3.1.3.11). Catalysed by fructose-1,6-bisphosphatase II: glpX (AA0X71_01680), glpX (AA0X71_05035).

The pathway described above: Carbon fixation in photosynthetic organisms - Robertmurraya phoenicis
KEGG pathway rpho00710
Class: Metabolism > Energy metabolism
